A KEGG organism pathway
Organism: Burkholderia stagnalis (Prokaryotes > Bacteria > Betaproteobacteria > Burkholderia)
Projected from a reference pathway through KEGG orthologs, so not all of it need apply to this organism.

## Reactions
  1D-myo-Inositol 3-phosphate => myo-Inositol. 1D-myo-Inositol 3-phosphate + H2O <=> myo-Inositol + Orthophosphate (R01187, EC 3.1.3.25). Catalysed by myo-inositol-1(or 4)-monophosphatase: WT74_10900.
  1-Phosphatidyl-D-myo-inositol => Inositol 1-phosphate. 1-Phosphatidyl-D-myo-inositol + H2O <=> Inositol 1-phosphate + 1,2-Diacyl-sn-glycerol (R03332, EC 3.1.4.3, 4.6.1.13). Catalysed by phospholipase C: WT74_05855, WT74_15605, WT74_16595, WT74_26125, WT74_31550; 1-phosphatidylinositol phosphodiesterase: WT74_28980.
  Inositol 1-phosphate => myo-Inositol. Inositol 1-phosphate + H2O <=> myo-Inositol + Orthophosphate (R01185, EC 3.1.3.25). Catalysed by myo-inositol-1(or 4)-monophosphatase: WT74_10900.
  myo-Inositol <=> 2,4,6/3,5-Pentahydroxycyclohexanone. myo-Inositol + NAD+ <=> 2,4,6/3,5-Pentahydroxycyclohexanone + NADH + H+ (R01183, EC 1.1.1.18). Catalysed by myo-inositol 2-dehydrogenase / D-chiro-inositol 1-dehydrogenase: WT74_07205.
  2,4,6/3,5-Pentahydroxycyclohexanone <=> 3D-3,5/4-Trihydroxycyclohexane-1,2-dione. 2,4,6/3,5-Pentahydroxycyclohexanone <=> 3D-3,5/4-Trihydroxycyclohexane-1,2-dione + H2O (R02782, EC 4.2.1.44). Catalysed by inosose dehydratase: WT74_07170, WT74_07210.
  3D-3,5/4-Trihydroxycyclohexane-1,2-dione => 5-Deoxy-D-glucuronate. 3D-3,5/4-Trihydroxycyclohexane-1,2-dione + H2O <=> 5-Deoxy-D-glucuronate (R08603, EC 3.7.1.22). Catalysed by 3D-(3,5/4)-trihydroxycyclohexane-1,2-dione acylhydrolase (decyclizing): WT74_07175.
  5-Deoxy-D-glucuronate <=> 2-Deoxy-5-keto-D-gluconic acid (R08503, EC 5.3.1.30). Catalysed by 5-deoxy-glucuronate isomerase: WT74_07165.
  2-Deoxy-5-keto-D-gluconic acid => 2-Deoxy-5-keto-D-gluconic acid 6-phosphate. 2-Deoxy-5-keto-D-gluconic acid + ATP <=> 2-Deoxy-5-keto-D-gluconic acid 6-phosphate + ADP (R05661, EC 2.7.1.92). Catalysed by 5-dehydro-2-deoxygluconokinase: WT74_07180.
  3-Oxopropanoate => Acetyl-CoA. 3-Oxopropanoate + CoA + NAD+ <=> Acetyl-CoA + CO2 + NADH + H+ (R00705, EC 1.2.1.18, 1.2.1.27). Catalysed by malonate-semialdehyde dehydrogenase (acetylating) / methylmalonate-semialdehyde dehydrogenase: WT74_07225, WT74_24685, WT74_25995, WT74_29945.
  3-Oxopropanoate => Acetyl-CoA. 3-Oxopropanoate + CoA + NADP+ <=> Acetyl-CoA + CO2 + NADPH + H+ (R00706, EC 1.2.1.18). Catalysed by malonate-semialdehyde dehydrogenase (acetylating) / methylmalonate-semialdehyde dehydrogenase: WT74_07225, WT74_24685, WT74_25995, WT74_29945.
  Glycerone phosphate => D-Glyceraldehyde 3-phosphate. D-Glyceraldehyde 3-phosphate <=> Glycerone phosphate (R01015, EC 5.3.1.1). Catalysed by triosephosphate isomerase (TIM): WT74_11910.
  myo-Inositol 4-phosphate => myo-Inositol. myo-Inositol 4-phosphate + H2O <=> myo-Inositol + Orthophosphate (R01186, EC 3.1.3.25). Catalysed by myo-inositol-1(or 4)-monophosphatase: WT74_10900.
  1D-chiro-Inositol <=> 1-Keto-D-chiro-inositol. 1D-chiro-Inositol + NAD+ <=> 1-Keto-D-chiro-inositol + NADH + H+ (R09951, EC 1.1.1.369). Catalysed by myo-inositol 2-dehydrogenase / D-chiro-inositol 1-dehydrogenase: WT74_07205.

The pathway described above: Inositol phosphate metabolism - Burkholderia stagnalis
KEGG pathway bstg00562
Class: Metabolism > Carbohydrate metabolism
